Glycolate biosynthesis in Lysobacter dokdonensis DS-58

Class: Organic acid metabolism. Proteins placed by automatic annotation (unreviewed entries).

Sub-pathway: glycolate from 2-phosphoglycolate
Step 1 of 1: phosphoglycolate phosphatase (EC 3.1.3.18). Genes: LF41_1279 (A0A0A2WR24)
  2-phosphoglycolate + H2O = glycolate + phosphate [RHEA:14369]
